Organism: Fragaria vesca subsp. Vesca
Source: Fvesca_vescaCyc enzyme list, placed on PMN pathways by enzyme name (computationally predicted pathway/genome database)

Reactions in order:
1. L-homoserine + ATP => H+ + O-phospho-L-homoserine + ADP (EC 2.7.1.39)
   enzyme: homoserine kinase, encoded by FvH4_2g16830, FvH4_3g29830
2. O-phospho-L-homoserine + H2O => phosphate + L-threonine (EC 4.2.3.1)
   enzyme: threonine synthase, encoded by FvH4_4g03760, FvH4_1g08110, FvH4_6g34290

Genes (5): FvH4_2g16830, FvH4_3g29830, FvH4_4g03760, FvH4_1g08110, FvH4_6g34290

The pathway described above is: L-threonine biosynthesis

Identifier: HOMOSER-THRESYN-PWY
Pathway class: L-threonine Biosynthesis
Part of: superpathway of L-threonine biosynthesis; superpathway of L-isoleucine biosynthesis I; superpathway of L-lysine, L-threonine and L-methionine biosynthesis II
Linked pathways: L-threonine -> L-isoleucine biosynthesis I (from threonine); L-homoserine -> L-homoserine biosynthesis
Evidence in the reference record: experimental

Summary (from the reference record of this pathway):
General Background: The amino-acid L-aspartate is central to the synthesis of several other amino-acids (see superpathway of lysine, threonine and methionine biosynthesis II), amongst those is L-threonine. Although the pathway presented here starts from L-homoserine, the branch point in aspartate metabolism leading to threonine is O-phospho-L-homoserine. The conversion of L-homoserine into L-threonine involves two enzymes: homoserine kinase and threonine synthase. Both of these steps are catalyzed in the chloroplast.
